Organism: Ostreococcus lucimarinus
Source: MapMan bin assignment (Mercator4 X4, Ensembl Plants 39)

Endomembrane system (10):
OSTLU_24970, OSTLU_31074, OSTLU_36742, OSTLU_40456, OSTLU_46801, OSTLU_5032, OSTLU_8510, OSTLU_87247, OSTLU_92692, OSTLU_93629

Mitochondrion (9):
OSTLU_26550 OSTLU_29535 OSTLU_32286 OSTLU_37686 OSTLU_38229 OSTLU_39540 OSTLU_41654 OSTLU_51888 OSTLU_625

Plastid (7):
OSTLU_13600 CTPA OSTLU_12605 OSTLU_46533 OSTLU_52090 OSTLU_2307 OSTLU_5885

MapMan bin: Protein modification > peptide maturation
Identifier: 18.14
Parent bin: Protein modification
Child terms with annotated genes: Protein modification > peptide maturation > endomembrane system (10); Protein modification > peptide maturation > mitochondrion (9); Protein modification > peptide maturation > plastid (7)
